EMBL GEMs Zooshikella ganghwensis DSM 15267: Transport, Inner Membrane
Organism: Zooshikella ganghwensis DSM 15267
136 reactions and 70 genes.
The model file names no subsystems; reactions are grouped by the subsystem or pathway that their identifiers have in BiGG, VMH, KEGG or MetaCyc, so a group may be only a fragment of its pathway.

1. 1,2 diacylglycerol transport via flipping (periplasm to cytoplasm, n-C12:0) (12DGR120tipp)
   1,2-Diacyl-sn-glycerol (didodecanoyl, n-C12:0) [periplasm] -> 1,2-Diacyl-sn-glycerol (didodecanoyl, n-C12:0) [cytosol]

2. 1,2 diacylglycerol transport via flipping (periplasm to cytoplasm, n-C14:0) (12DGR140tipp)
   1,2-Diacyl-sn-glycerol (ditetradecanoyl, n-C14:0) [periplasm] -> 1,2-Diacyl-sn-glycerol (ditetradecanoyl, n-C14:0) [cytosol]

3. 1,2 diacylglycerol transport via flipping (periplasm to cytoplasm, n-C14:1) (12DGR141tipp)
   1,2-Diacyl-sn-glycerol (ditetradec-7-enoyl, n-C14:1) [periplasm] -> 1,2-Diacyl-sn-glycerol (ditetradec-7-enoyl, n-C14:1) [cytosol]

4. 1,2 diacylglycerol transport via flipping (periplasm to cytoplasm, n-C16:0) (12DGR160tipp)
   1,2-Diacyl-sn-glycerol (dihexadecanoyl, n-C16:0) [periplasm] -> 1,2-Diacyl-sn-glycerol (dihexadecanoyl, n-C16:0) [cytosol]

5. 1,2 diacylglycerol transport via flipping (periplasm to cytoplasm, n-C18:0) (12DGR180tipp)
   1,2-Diacyl-sn-glycerol (dioctadecanoyl, n-C18:0) [periplasm] -> 1,2-Diacyl-sn-glycerol (dioctadecanoyl, n-C18:0) [cytosol]

6. 1,2 diacylglycerol transport via flipping (periplasm to cytoplasm, n-C18:1) (12DGR181tipp)
   1,2-Diacyl-sn-glycerol (dioctadec-11-enoyl, n-C18:1) [periplasm] -> 1,2-Diacyl-sn-glycerol (dioctadec-11-enoyl, n-C18:1) [cytosol]

7. 1,4-alpha-D-glucan transport via ABC system (periplasm) (14GLUCANabcpp)
   ATP [cytosol] + H2O [cytosol] + 1,4-alpha-D-glucan [periplasm] -> 1,4-alpha-D-glucan [cytosol] + ADP [cytosol] + H+ [cytosol] + Phosphate [cytosol]
   Genes: WP_027707638.1 and WP_027707639.1 and WP_027707640.1 and WP_027709650.1

8. 2-Acyl-sn-glycero-3-phosphoethanolamine (n-C14:0) transporter via facilitated diffusion (periplasm) (2AGPE140tipp)
   2-Acyl-sn-glycero-3-phosphoethanolamine (n-C14:0) [periplasm] -> 2-Acyl-sn-glycero-3-phosphoethanolamine (n-C14:0) [cytosol]

9. 2-Acyl-sn-glycero-3-phosphoethanolamine (n-C14:1) transporter via facilitated diffusion (periplasm) (2AGPE141tipp)
   2-Acyl-sn-glycero-3-phosphoethanolamine (n-C14:1) [periplasm] -> 2-Acyl-sn-glycero-3-phosphoethanolamine (n-C14:1) [cytosol]

10. 3,4DHBZ1t LPAREN pp RPAREN (3_4DHBZ1t_pp)
   H+ [periplasm] + 3,4-Dihydroxybenzoate [periplasm] <-> H+ [cytosol] + 3,4-Dihydroxybenzoate [cytosol]

11. 3OXOADPt LPAREN pp RPAREN (3OXOADPt_pp)
   H+ [periplasm] + 3-Oxoadipate [periplasm] <-> H+ [cytosol] + 3-Oxoadipate [cytosol]

12. 4-hydroxybenzoaldehyde transport in via proton symport  (periplasm) (4HBALDt2pp)
   H+ [periplasm] + 4-Hydroxybenzaldehyde [periplasm] -> H+ [cytosol] + 4-Hydroxybenzaldehyde [cytosol]

13. 4 hydroxyphenylacetate transport in via proton symport periplasm (4HOXPACt2pp)
   H+ [periplasm] + 4-Hydroxyphenylacetate [periplasm] -> H+ [cytosol] + 4-Hydroxyphenylacetate [cytosol]
   Genes: WP_038291013.1

14. 4-hydroxy-L-threonine transport (4HTHRtrpp)
   H+ [periplasm] + 4-Hydroxy-L-threonine [periplasm] <-> 4-Hydroxy-L-threonine [cytosol] + H+ [cytosol]

15. N-Acetyl-D-glucosamine transport via PEP:Pyr PTS  (periplasm) (ACGAptspp)
   Phosphoenolpyruvate [cytosol] + N-Acetyl-D-glucosamine [periplasm] -> N-Acetyl-D-glucosamine 6-phosphate [cytosol] + Pyruvate [cytosol]
   Genes: WP_027707129.1 and WP_027707871.1 and WP_027708926.1

16. Adenine transport via proton symport (reversible) (periplasm) (ADEt2rpp)
   Adenine [periplasm] + H+ [periplasm] <-> Adenine [cytosol] + H+ [cytosol]
   Genes: WP_027708086.1

17. Adenosine transport in via proton symport (periplasm) (ADNt2pp)
   Adenosine [periplasm] + H+ [periplasm] <-> Adenosine [cytosol] + H+ [cytosol]

18. D-alanyl-D-alanine (DalaDala) transport via ABC system (periplasm) (ALAALAabcpp)
   ATP [cytosol] + H2O [cytosol] + D-Alanyl-D-alanine [periplasm] -> ADP [cytosol] + D-Alanyl-D-alanine [cytosol] + H+ [cytosol] + Phosphate [cytosol]
   Genes: WP_027706793.1 and WP_027708283.1 and WP_038289733.1 and WP_051310768.1 and WP_084611074.1

19. L-alanine transport in via sodium symport (periplasm) (ALAt4pp)
   L-Alanine [periplasm] + Sodium [periplasm] -> L-Alanine [cytosol] + Sodium [cytosol]
   Genes: WP_027707970.1

20. Arsenite transporter via sodium antiport (periplasm) (ASO3t4pp)
   Arsenite [cytosol] + Sodium [periplasm] -> Sodium [cytosol] + Arsenite [periplasm]
   Genes: WP_027709334.1

21. L-aspartate transport via ABC system (periplasm) (ASPabcpp), EC 3.6.3.21
   ATP [cytosol] + H2O [cytosol] + L-Aspartate [periplasm] -> ADP [cytosol] + L-Aspartate [cytosol] + H+ [cytosol] + Phosphate [cytosol]
   Genes: WP_027708113.1 and WP_027708114.1 and WP_027708115.1 and WP_051311330.1

22. L-aspartate transport in via proton symport (periplasm) (ASPt2pp)
   L-Aspartate [periplasm] + H+ [periplasm] -> L-Aspartate [cytosol] + H+ [cytosol]
   Genes: WP_027709256.1

23. Benzaldehyde transport in via proton symport (periplasm) (BZALt2pp)
   H+ [periplasm] + Benzaldehyde [periplasm] -> H+ [cytosol] + Benzaldehyde [cytosol]

24. Calcium transport via ABC system (periplasm) (CA2abcpp), EC 3.6.3.8
   ATP [cytosol] + H2O [cytosol] + Calcium [periplasm] -> ADP [cytosol] + Calcium [cytosol] + H+ [cytosol] + Phosphate [cytosol]
   Genes: WP_027709887.1

25. L-Cysteinylglycine (Cys-Gly) transport via ABC system (periplasm) (CGLYabcpp)
   ATP [cytosol] + H2O [cytosol] + Cys-Gly [periplasm] -> ADP [cytosol] + Cys-Gly [cytosol] + H+ [cytosol] + Phosphate [cytosol]
   Genes: WP_027706793.1 and WP_027708283.1 and WP_038289733.1 and WP_051310768.1 and WP_084611074.1

26. Choline transport via proton symport (periplasm) (CHLt2pp)
   Choline [periplasm] + H+ [periplasm] -> Choline [cytosol] + H+ [cytosol]
   Genes: WP_027706791.1 or WP_051311458.1

27. CO2 transporter via diffusion (periplasm) (CO2tpp)
   CO2 [periplasm] <-> CO2 [cytosol]
   Genes: none (spontaneous)

28. L-carnitine transport via ABC system (periplasm) (CRNabcpp)
   ATP [cytosol] + H2O [cytosol] + L-Carnitine [periplasm] -> ADP [cytosol] + L-Carnitine [cytosol] + H+ [cytosol] + Phosphate [cytosol]

29. L-carnitine outward transport (H+ antiport) (CRNt2rpp)
   L-Carnitine [periplasm] + H+ [periplasm] <-> L-Carnitine [cytosol] + H+ [cytosol]
   Genes: WP_027710218.1

30. D-carnitine outward transport (H+ antiport) (CRNDt2rpp)
   D-Carnitine [periplasm] + H+ [periplasm] <-> D-Carnitine [cytosol] + H+ [cytosol]
   Genes: WP_027710218.1

31. Cytidine transport in via proton symport (periplasm) (CYTDt2pp)
   Cytidine [periplasm] + H+ [periplasm] <-> Cytidine [cytosol] + H+ [cytosol]

32. Deoxyadenosine transport in via proton symport (periplasm) (DADNt2pp)
   Deoxyadenosine [periplasm] + H+ [periplasm] -> Deoxyadenosine [cytosol] + H+ [cytosol]

33. D-alanine transport in via proton symport (periplasm) (DALAt2pp)
   D-Alanine [periplasm] + H+ [periplasm] -> D-Alanine [cytosol] + H+ [cytosol]

34. D-arabinose transport via proton antiport (periplasm) (DARBt3ipp)
   H+ [periplasm] + D Arabinose [cytosol] -> H+ [cytosol] + D Arabinose [periplasm]
   Genes: WP_027709594.1

35. Deoxycytidine transport in via proton symport (periplasm) (DCYTt2pp)
   Deoxycytidine [periplasm] + H+ [periplasm] -> Deoxycytidine [cytosol] + H+ [cytosol]

36. Deoxyguanosine transport in via proton symport (periplasm) (DGSNt2pp)
   Deoxyguanosine [periplasm] + H+ [periplasm] -> Deoxyguanosine [cytosol] + H+ [cytosol]

37. Deoxyinosine transport in via proton symport (periplasm) (DINSt2pp)
   Deoxyinosine [periplasm] + H+ [periplasm] -> Deoxyinosine [cytosol] + H+ [cytosol]

38. Deoxyuridine transport in via proton symport (periplasm) (DURIt2pp)
   Deoxyuridine [periplasm] + H+ [periplasm] -> Deoxyuridine [cytosol] + H+ [cytosol]

39. Ethanol reversible transport via diffusion (periplasm) (ETOHtrpp)
   Ethanol [periplasm] <-> Ethanol [cytosol]
   Genes: none (spontaneous)

40. Fatty-acid--CoA ligase (isobutanoate transport via vectoral Co-A coupling) (FACOAL40It2pp)
   ATP [cytosol] + CoA [cytosol] + H+ [periplasm] + Isobutyrate [periplasm] -> AMP [cytosol] + H+ [cytosol] + Diphosphate [cytosol] + Isobutyryl-CoA [cytosol]
   Genes: WP_027707538.1

41. Fatty-acid--CoA ligase (butanoate transport via vectoral Co-A coupling) (FACOAL40t2pp)
   ATP [cytosol] + CoA [cytosol] + Butyrate (n-C4:0) [periplasm] + H+ [periplasm] -> AMP [cytosol] + Butanoyl-CoA [cytosol] + H+ [cytosol] + Diphosphate [cytosol]
   Genes: WP_027707538.1

42. Fatty-acid--CoA ligase (isovalerate transport via vectoral Co-A coupling) (FACOAL50It2pp)
   ATP [cytosol] + CoA [cytosol] + H+ [periplasm] + 3-Methylbutanoic acid [periplasm] -> AMP [cytosol] + H+ [cytosol] + Diphosphate [cytosol] + Isovaleryl-CoA [cytosol]
   Genes: WP_027707538.1

43. Enterochelin transport (secretion) (FEENTERtpp)
   Enterochelin [cytosol] + H+ [periplasm] -> H+ [cytosol] + Enterochelin [periplasm]

44. Formamide transport (FOAMtrpp)
   Formamide [cytosol] <-> Formamide [periplasm]

45. Sn-glycerol-3-phosphoethanolamine transport via ABC system (periplasm) (G3PEabcpp)
   ATP [cytosol] + H2O [cytosol] + Sn-Glycero-3-phosphoethanolamine [periplasm] -> ADP [cytosol] + Sn-Glycero-3-phosphoethanolamine [cytosol] + H+ [cytosol] + Phosphate [cytosol]

46. Sn-glycerol-3-phosphoglycerol transport via ABC system (periplasm) (G3PGabcpp)
   ATP [cytosol] + H2O [cytosol] + Glycerophosphoglycerol [periplasm] -> ADP [cytosol] + Glycerophosphoglycerol [cytosol] + H+ [cytosol] + Phosphate [cytosol]

47. D-glucuronate transport via proton symport, reversible (periplasm) (GLCURt2rpp)
   D-Glucuronate [periplasm] + H+ [periplasm] <-> D-Glucuronate [cytosol] + H+ [cytosol]

48. L-glutamate transport via ABC system (periplasm) (GLUabcpp), EC 3.6.3.21
   ATP [cytosol] + H2O [cytosol] + L-Glutamate [periplasm] -> ADP [cytosol] + L-Glutamate [cytosol] + H+ [cytosol] + Phosphate [cytosol]
   Genes: WP_027708113.1 and WP_027708114.1 and WP_027708115.1 and WP_051311330.1

49. L-glutamate transport via proton symport, reversible (periplasm) (GLUt2rpp)
   L-Glutamate [periplasm] + H+ [periplasm] <-> L-Glutamate [cytosol] + H+ [cytosol]
   Genes: WP_027709256.1 or (WP_027709891.1 and WP_084611067.1 and WP_084611382.1)

50. Na+/glutamate symport (periplasm) (GLUt4pp)
   L-Glutamate [periplasm] + Sodium [periplasm] -> L-Glutamate [cytosol] + Sodium [cytosol]
   Genes: WP_027710136.1

51. Glycine betaine transport via ABC system (periplasm) (GLYBabcpp)
   ATP [cytosol] + H2O [cytosol] + Glycine betaine [periplasm] -> ADP [cytosol] + Glycine betaine [cytosol] + H+ [cytosol] + Phosphate [cytosol]
   Genes: WP_027706580.1 and WP_027706581.1 and WP_027706582.1

52. Glycine betaine transport via proton symport (periplasm) (GLYBt2pp)
   Glycine betaine [periplasm] + H+ [periplasm] -> Glycine betaine [cytosol] + H+ [cytosol]
   Genes: WP_027710218.1 or WP_051311458.1

53. Glycerol transport via channel (periplasm) (GLYCtpp)
   Glycerol [cytosol] <-> Glycerol [periplasm]
   Genes: none (spontaneous)

54. Glycine transport in via proton symport (periplasm) (GLYt2pp)
   Glycine [periplasm] + H+ [periplasm] -> Glycine [cytosol] + H+ [cytosol]
   Genes: WP_051311458.1

55. Glycine transport in via sodium symport (periplasm) (GLYt4pp)
   Glycine [periplasm] + Sodium [periplasm] -> Glycine [cytosol] + Sodium [cytosol]
   Genes: WP_027707970.1

56. Glutathione export via ABC system (cytoplasm to periplasm) (GTHRDabc2pp)
   ATP [cytosol] + Reduced glutathione [cytosol] + H2O [cytosol] -> ADP [cytosol] + H+ [cytosol] + Phosphate [cytosol] + Reduced glutathione [periplasm]
   Genes: WP_027708801.1 or WP_027709415.1

57. H2O transport via diffusion (periplasm) (H2Otpp)
   H2O [periplasm] <-> H2O [cytosol]
   Genes: none (spontaneous)

58. Hydrogen transport diffusion (periplasm) (H2tpp)
   H2 [periplasm] <-> H2 [cytosol]
   Genes: none (spontaneous)

59. Hexanoate transport via proton symport, reversible (periplasm) (HEXt2rpp)
   H+ [periplasm] + Hexanoate (n-C6:0) [periplasm] <-> H+ [cytosol] + Hexanoate (n-C6:0) [cytosol]

60. L-histidine transport via ABC system (periplasm) (HISabcpp), EC 3.6.3.21
   ATP [cytosol] + H2O [cytosol] + L-Histidine [periplasm] -> ADP [cytosol] + H+ [cytosol] + L-Histidine [cytosol] + Phosphate [cytosol]
   Genes: WP_027708113.1 and WP_027708114.1 and WP_027708115.1 and WP_051311330.1

61. L-isoleucine transport via ABC system (periplasm) (ILEabcpp)
   ATP [cytosol] + H2O [cytosol] + L-Isoleucine [periplasm] -> ADP [cytosol] + H+ [cytosol] + L-Isoleucine [cytosol] + Phosphate [cytosol]
   Genes: WP_027708113.1 and WP_027708114.1 and WP_027708115.1 and WP_051311330.1

62. L-isoleucine reversible transport via proton symport (periplasm) (ILEt2rpp)
   H+ [periplasm] + L-Isoleucine [periplasm] <-> H+ [cytosol] + L-Isoleucine [cytosol]
   Genes: WP_051311643.1

63. L-alanyl-L-glutamate transport in via proton symport (periplasm) (LALALGLUtpp)
   L-alanine-L-glutamate [periplasm] + H+ [periplasm] -> L-alanine-L-glutamate [cytosol] + H+ [cytosol]

64. L-leucine transport via ABC system (periplasm) (LEUabcpp)
   ATP [cytosol] + H2O [cytosol] + L-Leucine [periplasm] -> ADP [cytosol] + H+ [cytosol] + L-Leucine [cytosol] + Phosphate [cytosol]
   Genes: WP_027708113.1 and WP_027708114.1 and WP_027708115.1 and WP_051311330.1

65. L-leucine reversible transport via proton symport (periplasm) (LEUt2rpp)
   H+ [periplasm] + L-Leucine [periplasm] <-> H+ [cytosol] + L-Leucine [cytosol]
   Genes: WP_051311643.1

66. Maltose transport via ABC system (periplasm) (MALTabcpp), EC 3.6.3.19
   ATP [cytosol] + H2O [cytosol] + Maltose [periplasm] -> ADP [cytosol] + H+ [cytosol] + Maltose [cytosol] + Phosphate [cytosol]
   Genes: WP_027707638.1 and WP_027707639.1 and WP_027707640.1 and WP_027709650.1

67. Maltohexaose transport via ABC system (periplasm) (MALTHXabcpp)
   ATP [cytosol] + H2O [cytosol] + Maltohexaose [periplasm] -> ADP [cytosol] + H+ [cytosol] + Maltohexaose [cytosol] + Phosphate [cytosol]
   Genes: WP_027707638.1 and WP_027707639.1 and WP_027707640.1 and WP_027709650.1

68. Maltopentaose transport via ABC system (periplasm) (MALTPTabcpp)
   ATP [cytosol] + H2O [cytosol] + Maltopentaose [periplasm] -> ADP [cytosol] + H+ [cytosol] + Maltopentaose [cytosol] + Phosphate [cytosol]
   Genes: WP_027707638.1 and WP_027707639.1 and WP_027707640.1 and WP_027709650.1

69. Maltotriose transport via ABC system (periplasm) (MALTTRabcpp), EC 3.6.3
   ATP [cytosol] + H2O [cytosol] + Maltotriose [periplasm] -> ADP [cytosol] + H+ [cytosol] + Maltotriose [cytosol] + Phosphate [cytosol]
   Genes: WP_027707638.1 and WP_027707639.1 and WP_027707640.1 and WP_027709650.1

70. Maltotetraose transport via ABC system (periplasm) (MALTTTRabcpp), EC 3.6.3
   ATP [cytosol] + H2O [cytosol] + Maltotetraose [periplasm] -> ADP [cytosol] + H+ [cytosol] + Maltotetraose [cytosol] + Phosphate [cytosol]
   Genes: WP_027707638.1 and WP_027707639.1 and WP_027707640.1 and WP_027709650.1

71. Melibiose transport in via antiport (periplasm) (MELIBt3ipp)
   Melibiose [cytosol] + H+ [periplasm] -> H+ [cytosol] + Melibiose [periplasm]

72. Methanol reversible transport via diffusion (periplasm) (MEOHtrpp)
   Methanol [periplasm] <-> Methanol [cytosol]
   Genes: none (spontaneous)

73. L-methionine transport via ABC system (periplasm) (METabcpp)
   ATP [cytosol] + H2O [cytosol] + L-Methionine [periplasm] -> ADP [cytosol] + H+ [cytosol] + L-Methionine [cytosol] + Phosphate [cytosol]
   Genes: WP_027708113.1 and WP_027708114.1 and WP_027708115.1 and WP_051311330.1

74. Nitrogen exchange, diffusion (periplasm) (N2trpp)
   Nitrogen [periplasm] <-> Nitrogen [cytosol]

75. Nitrate transport in via proton symport (periplasm) (NO3t2pp)
   H+ [periplasm] + Nitrate [periplasm] -> H+ [cytosol] + Nitrate [cytosol]
   Genes: WP_084611265.1

76. Phosphatidate transport via ABC system (n-C12:0, periplasm) (PA120abcpp)
   ATP [cytosol] + H2O [cytosol] + 1,2-didodecanoyl-sn-glycerol 3-phosphate [cytosol] -> ADP [cytosol] + H+ [cytosol] + Phosphate [cytosol] + 1,2-didodecanoyl-sn-glycerol 3-phosphate [periplasm]
   Genes: WP_027707482.1 or WP_051311023.1

77. Phosphatidate transport via ABC system (n-C14:0, periplasm) (PA140abcpp)
   ATP [cytosol] + H2O [cytosol] + 1,2-ditetradecanoyl-sn-glycerol 3-phosphate [cytosol] -> ADP [cytosol] + H+ [cytosol] + Phosphate [cytosol] + 1,2-ditetradecanoyl-sn-glycerol 3-phosphate [periplasm]
   Genes: WP_027707482.1 or WP_051311023.1

78. Phosphatidate transport via ABC system (n-C14:1, periplasm) (PA141abcpp)
   ATP [cytosol] + H2O [cytosol] + 1,2-ditetradec-7-enoyl-sn-glycerol 3-phosphate [cytosol] -> ADP [cytosol] + H+ [cytosol] + Phosphate [cytosol] + 1,2-ditetradec-7-enoyl-sn-glycerol 3-phosphate [periplasm]
   Genes: WP_027707482.1 or WP_051311023.1

79. Phosphatidate transport via ABC system (n-C16:0, periplasm) (PA160abcpp)
   ATP [cytosol] + H2O [cytosol] + 1,2-dihexadecanoyl-sn-glycerol 3-phosphate [cytosol] -> ADP [cytosol] + H+ [cytosol] + Phosphate [cytosol] + 1,2-dihexadecanoyl-sn-glycerol 3-phosphate [periplasm]
   Genes: WP_027707482.1 or WP_051311023.1

80. Phosphatidate transport via ABC system (n-C18:0, periplasm) (PA180abcpp)
   ATP [cytosol] + H2O [cytosol] + 1,2-dioctadecanoyl-sn-glycerol 3-phosphate [cytosol] -> ADP [cytosol] + H+ [cytosol] + Phosphate [cytosol] + 1,2-dioctadecanoyl-sn-glycerol 3-phosphate [periplasm]
   Genes: WP_027707482.1 or WP_051311023.1

81. Phosphatidate transport via ABC system (n-C18:1, periplasm) (PA181abcpp)
   ATP [cytosol] + H2O [cytosol] + 1,2-dioctadec-11-enoyl-sn-glycerol 3-phosphate [cytosol] -> ADP [cytosol] + H+ [cytosol] + Phosphate [cytosol] + 1,2-dioctadec-11-enoyl-sn-glycerol 3-phosphate [periplasm]
   Genes: WP_027707482.1 or WP_051311023.1

82. Phenylacetic acid transport via sodium symport MSF (PACt3)
   Sodium [periplasm] + Phenylacetic acid [periplasm] <-> Sodium [cytosol] + Phenylacetic acid [cytosol]

83. Phosphatidylethanolamine transport via ABC system (n-C12:0, periplasm) (PE120abcpp)
   ATP [cytosol] + H2O [cytosol] + Phosphatidylethanolamine (didodecanoyl, n-C12:0) [cytosol] -> ADP [cytosol] + H+ [cytosol] + Phosphate [cytosol] + Phosphatidylethanolamine (didodecanoyl, n-C12:0) [periplasm]
   Genes: WP_027706871.1 or WP_027707482.1 or WP_051311023.1

84. Phosphatidylethanolamine transport via ABC system (n-C14:0, periplasm) (PE140abcpp)
   ATP [cytosol] + H2O [cytosol] + Phosphatidylethanolamine (ditetradecanoyl, n-C14:0) [cytosol] -> ADP [cytosol] + H+ [cytosol] + Phosphate [cytosol] + Phosphatidylethanolamine (ditetradecanoyl, n-C14:0) [periplasm]
   Genes: WP_027707482.1 or WP_051311023.1

85. Phosphatidylethanolamine transport via ABC system (n-C14:1, periplasm) (PE141abcpp)
   ATP [cytosol] + H2O [cytosol] + Phosphatidylethanolamine (ditetradec-7-enoyl, n-C14:1) [cytosol] -> ADP [cytosol] + H+ [cytosol] + Phosphate [cytosol] + Phosphatidylethanolamine (ditetradec-7-enoyl, n-C14:1) [periplasm]
   Genes: WP_027707482.1 or WP_051311023.1

86. Phosphatidylethanolamine transport via ABC system (n-C16:0, periplasm) (PE160abcpp)
   ATP [cytosol] + H2O [cytosol] + Phosphatidylethanolamine (dihexadecanoyl, n-C16:0) [cytosol] -> ADP [cytosol] + H+ [cytosol] + Phosphate [cytosol] + Phosphatidylethanolamine (dihexadecanoyl, n-C16:0) [periplasm]
   Genes: WP_027706871.1 or WP_027707482.1 or WP_051311023.1

87. Phosphatidylethanolamine transport via ABC system (n-C16:1, periplasm) (PE161abcpp)
   ATP [cytosol] + H2O [cytosol] + Phosphatidylethanolamine (dihexadec-9enoyl, n-C16:1) [cytosol] -> ADP [cytosol] + H+ [cytosol] + Phosphate [cytosol] + Phosphatidylethanolamine (dihexadec-9enoyl, n-C16:1) [periplasm]
   Genes: WP_027706871.1 or WP_027707482.1 or WP_051311023.1

88. Phosphatidylethanolamine transport via ABC system (n-C18:0, periplasm) (PE180abcpp)
   ATP [cytosol] + H2O [cytosol] + Phosphatidylethanolamine (dioctadecanoyl, n-C18:0) [cytosol] -> ADP [cytosol] + H+ [cytosol] + Phosphate [cytosol] + Phosphatidylethanolamine (dioctadecanoyl, n-C18:0) [periplasm]
   Genes: WP_027706871.1 or WP_027707482.1 or WP_051311023.1

89. Phosphatidylethanolamine transport via ABC system (n-C18:1, periplasm) (PE181abcpp)
   ATP [cytosol] + H2O [cytosol] + Phosphatidylethanolamine (dioctadec-11-enoyl, n-C18:1) [cytosol] -> ADP [cytosol] + H+ [cytosol] + Phosphate [cytosol] + Phosphatidylethanolamine (dioctadec-11-enoyl, n-C18:1) [periplasm]
   Genes: WP_027706871.1 or WP_027707482.1 or WP_051311023.1

90. Phosphatidylglycerol transport via ABC system (n-C12:0, periplasm) (PG120abcpp)
   ATP [cytosol] + H2O [cytosol] + Phosphatidylglycerol (didodecanoyl, n-C12:0) [cytosol] -> ADP [cytosol] + H+ [cytosol] + Phosphate [cytosol] + Phosphatidylglycerol (didodecanoyl, n-C12:0) [periplasm]
   Genes: WP_027707482.1 or WP_051311023.1

91. Phosphatidylglycerol transport via ABC system (n-C14:0, periplasm) (PG140abcpp)
   ATP [cytosol] + H2O [cytosol] + Phosphatidylglycerol (ditetradecanoyl, n-C14:0) [cytosol] -> ADP [cytosol] + H+ [cytosol] + Phosphate [cytosol] + Phosphatidylglycerol (ditetradecanoyl, n-C14:0) [periplasm]
   Genes: WP_027707482.1 or WP_051311023.1

92. Phosphatidylglycerol transport via ABC system (n-C14:1, periplasm) (PG141abcpp)
   ATP [cytosol] + H2O [cytosol] + Phosphatidylglycerol (ditetradec-7-enoyl, n-C14:1) [cytosol] -> ADP [cytosol] + H+ [cytosol] + Phosphate [cytosol] + Phosphatidylglycerol (ditetradec-7-enoyl, n-C14:1) [periplasm]
   Genes: WP_027707482.1 or WP_051311023.1

93. Phosphatidylglycerol transport via ABC system (n-C16:0, periplasm) (PG160abcpp)
   ATP [cytosol] + H2O [cytosol] + Phosphatidylglycerol (dihexadecanoyl, n-C16:0) [cytosol] -> ADP [cytosol] + H+ [cytosol] + Phosphate [cytosol] + Phosphatidylglycerol (dihexadecanoyl, n-C16:0) [periplasm]
   Genes: WP_027707482.1 or WP_051311023.1

94. Phosphatidylglycerol transport via ABC system (n-C16:1, periplasm) (PG161abcpp)
   ATP [cytosol] + H2O [cytosol] + Phosphatidylglycerol (dihexadec-9-enoyl, n-C16:1) [cytosol] -> ADP [cytosol] + H+ [cytosol] + Phosphate [cytosol] + Phosphatidylglycerol (dihexadec-9-enoyl, n-C16:1) [periplasm]
   Genes: WP_027707482.1 or WP_051311023.1

95. Phosphatidylglycerol transport via ABC system (n-C18:0, periplasm) (PG180abcpp)
   ATP [cytosol] + H2O [cytosol] + Phosphatidylglycerol (dioctadecanoyl, n-C18:0) [cytosol] -> ADP [cytosol] + H+ [cytosol] + Phosphate [cytosol] + Phosphatidylglycerol (dioctadecanoyl, n-C18:0) [periplasm]
   Genes: WP_027707482.1 or WP_051311023.1

96. Phosphatidylglycerol transport via ABC system (n-C18:1, periplasm) (PG181abcpp)
   ATP [cytosol] + H2O [cytosol] + Phosphatidylglycerol (dioctadec-11-enoyl, n-C18:1) [cytosol] -> ADP [cytosol] + H+ [cytosol] + Phosphate [cytosol] + Phosphatidylglycerol (dioctadec-11-enoyl, n-C18:1) [periplasm]
   Genes: WP_027707482.1 or WP_051311023.1

97. Phosphatidylglycerophosphate transport via ABC system (n-C12:0, periplasm) (PGP120abcpp)
   ATP [cytosol] + H2O [cytosol] + Phosphatidylglycerophosphate (didodecanoyl, n-C12:0) [cytosol] -> ADP [cytosol] + H+ [cytosol] + Phosphate [cytosol] + Phosphatidylglycerophosphate (didodecanoyl, n-C12:0) [periplasm]
   Genes: WP_027706871.1 or WP_027707482.1 or WP_051311023.1

98. Phosphatidylglycerophosphate transport via ABC system (n-C14:0, periplasm) (PGP140abcpp)
   ATP [cytosol] + H2O [cytosol] + Phosphatidylglycerophosphate (ditetradecanoyl, n-C14:0) [cytosol] -> ADP [cytosol] + H+ [cytosol] + Phosphate [cytosol] + Phosphatidylglycerophosphate (ditetradecanoyl, n-C14:0) [periplasm]
   Genes: WP_027707482.1 or WP_051311023.1

99. Phosphatidylglycerophosphate transport via ABC system (n-C14:1, periplasm) (PGP141abcpp)
   ATP [cytosol] + H2O [cytosol] + Phosphatidylglycerophosphate (ditetradec-7-enoyl, n-C14:1) [cytosol] -> ADP [cytosol] + H+ [cytosol] + Phosphate [cytosol] + Phosphatidylglycerophosphate (ditetradec-7-enoyl, n-C14:1) [periplasm]
   Genes: WP_027707482.1 or WP_051311023.1

100. Phosphatidylglycerophosphate transport via ABC system (n-C16:0, periplasm) (PGP160abcpp)
   ATP [cytosol] + H2O [cytosol] + Phosphatidylglycerophosphate (dihexadecanoyl, n-C16:0) [cytosol] -> ADP [cytosol] + H+ [cytosol] + Phosphate [cytosol] + Phosphatidylglycerophosphate (dihexadecanoyl, n-C16:0) [periplasm]
   Genes: WP_027706871.1 or WP_027707482.1 or WP_051311023.1

101. Phosphatidylglycerophosphate transport via ABC system (n-C16:1, periplasm) (PGP161abcpp)
   ATP [cytosol] + H2O [cytosol] + Phosphatidylglycerophosphate (dihexadec-9-enoyl, n-C16:1) [cytosol] -> ADP [cytosol] + H+ [cytosol] + Phosphate [cytosol] + Phosphatidylglycerophosphate (dihexadec-9-enoyl, n-C16:1) [periplasm]
   Genes: WP_027706871.1 or WP_027707482.1 or WP_051311023.1

102. Phosphatidylglycerophosphate transport via ABC system (n-C18:0, periplasm) (PGP180abcpp)
   ATP [cytosol] + H2O [cytosol] + Phosphatidylglycerophosphate (dioctadecanoyl, n-C18:0) [cytosol] -> ADP [cytosol] + H+ [cytosol] + Phosphate [cytosol] + Phosphatidylglycerophosphate (dioctadecanoyl, n-C18:0) [periplasm]
   Genes: WP_027706871.1 or WP_027707482.1 or WP_051311023.1

103. Phosphatidylglycerophosphate transport via ABC system (n-C18:1, periplasm) (PGP181abcpp)
   ATP [cytosol] + H2O [cytosol] + Phosphatidylglycerophosphate (dioctadec-11-enoyl, n-C18:1) [cytosol] -> ADP [cytosol] + H+ [cytosol] + Phosphate [cytosol] + Phosphatidylglycerophosphate (dioctadec-11-enoyl, n-C18:1) [periplasm]
   Genes: WP_027706871.1 or WP_027707482.1 or WP_051311023.1

104. Na+/Propionate symporter (periplasm) (PPAt4pp)
   Sodium [periplasm] + Propionate (n-C3:0) [periplasm] -> Sodium [cytosol] + Propionate (n-C3:0) [cytosol]
   Genes: WP_027708267.1

105. Propanol transport in via proton symport (periplasm) (PPOHt2pp)
   H+ [periplasm] + 1-Propanol [periplasm] -> H+ [cytosol] + 1-Propanol [cytosol]

106. L-proline transport via ABC system (periplasm) (PROabcpp)
   ATP [cytosol] + H2O [cytosol] + L-Proline [periplasm] -> ADP [cytosol] + H+ [cytosol] + Phosphate [cytosol] + L-Proline [cytosol]
   Genes: (WP_027706580.1 and WP_027706581.1 and WP_027706582.1) or (WP_027708113.1 and WP_027708114.1 and WP_027708115.1 and WP_051311330.1)

107. L-proline reversible transport via proton symport (periplasm) (PROt2rpp)
   H+ [periplasm] + L-Proline [periplasm] <-> H+ [cytosol] + L-Proline [cytosol]
   Genes: WP_027710218.1

108. L-Prolinylglycine (Pro-Gly) transport via ABC system (periplasm) (PROGLYabcpp)
   ATP [cytosol] + H2O [cytosol] + L-Prolinylglycine [periplasm] -> ADP [cytosol] + H+ [cytosol] + Phosphate [cytosol] + L-Prolinylglycine [cytosol]
   Genes: WP_027706793.1 and WP_027708283.1 and WP_038289733.1 and WP_051310768.1 and WP_084611074.1

109. Na+/Proline-L symporter (periplasm) (PROt4pp)
   Sodium [periplasm] + L-Proline [periplasm] -> Sodium [cytosol] + L-Proline [cytosol]
   Genes: WP_027708267.1

110. Putrescine transport via ABC system (periplasm) (PTRCabcpp), EC 3.6.3.31
   ATP [cytosol] + H2O [cytosol] + Putrescine [periplasm] -> ADP [cytosol] + H+ [cytosol] + Phosphate [cytosol] + Putrescine [cytosol]
   Genes: WP_038291905.1 or (WP_027709422.1 and WP_027710057.1 and WP_027710058.1 and WP_051311782.1) or (WP_027710057.1 and WP_027710058.1 and WP_051311782.1 and WP_051311783.1) or (WP_027710057.1 and WP_038291905.1 and WP_038291941.1 and WP_051311782.1)

111. D-ribose transport via ABC system (periplasm) (RIBabcpp), EC 3.6.3.17
   ATP [cytosol] + H2O [cytosol] + D-Ribose [periplasm] -> ADP [cytosol] + H+ [cytosol] + Phosphate [cytosol] + D-Ribose [cytosol]
   Genes: WP_027708463.1 and WP_027708464.1 and WP_027708465.1 and WP_027708466.1

112. Salmochelin S4 transport via ABC system periplasm (SALCHS4abcpp)
   ATP [cytosol] + H2O [cytosol] + Salmochelin-S4 [cytosol] -> ADP [cytosol] + H+ [cytosol] + Phosphate [cytosol] + Salmochelin-S4 [periplasm]

113. Salicin transport via PEPPyr  periplasm (SALCptspp)
   Phosphoenolpyruvate [cytosol] + Salicin [periplasm] -> Pyruvate [cytosol] + Salicin 6-phosphate [cytosol]

114. L-serine reversible transport via proton symport (periplasm) (SERt2rpp)
   H+ [periplasm] + L-Serine [periplasm] <-> H+ [cytosol] + L-Serine [cytosol]
   Genes: WP_027706697.1

115. Sucrose transport via PEP:Pyr  (periplasm) (SUCptspp)
   Phosphoenolpyruvate [cytosol] + Sucrose [periplasm] -> Pyruvate [cytosol] + Sucrose 6-phosphate [cytosol]
   Genes: WP_084611424.1

116. Taurine transport via ABC system (periplasm) (TAURabcpp), EC 3.6.3.36
   ATP [cytosol] + H2O [cytosol] + Taurine [periplasm] -> ADP [cytosol] + H+ [cytosol] + Phosphate [cytosol] + Taurine [cytosol]

117. L-tyrosine reversible transport via proton symport (periplasm) (TYRt2rpp)
   H+ [periplasm] + L-Tyrosine [periplasm] <-> H+ [cytosol] + L-Tyrosine [cytosol]
   Genes: WP_027709032.1

118. L-valine transport via ABC system (periplasm) (VALabcpp)
   ATP [cytosol] + H2O [cytosol] + L-Valine [periplasm] -> ADP [cytosol] + H+ [cytosol] + Phosphate [cytosol] + L-Valine [cytosol]
   Genes: WP_027708113.1 and WP_027708114.1 and WP_027708115.1 and WP_051311330.1

119. L-valine reversible transport via proton symport (periplasm) (VALt2rpp)
   H+ [periplasm] + L-Valine [periplasm] <-> H+ [cytosol] + L-Valine [cytosol]
   Genes: WP_051311643.1

120. Xanthosine transport via proton symport (periplasm) (XTSNt2rpp)
   H+ [periplasm] + Xanthosine [periplasm] <-> H+ [cytosol] + Xanthosine [cytosol]

121. L-arginine transport via ABC system (periplasm) (ARGabcpp), EC 3.6.3.21
   ATP [cytosol] + H2O [cytosol] + L-Arginine [periplasm] -> ADP [cytosol] + L-Arginine [cytosol] + H+ [cytosol] + Phosphate [cytosol]
   Genes: (WP_027707649.1 and WP_027707650.1 and WP_027707651.1 and WP_038290581.1) or (WP_027708113.1 and WP_027708114.1 and WP_027708115.1 and WP_051311330.1)

122. Arginine/ornithine antiporter (periplasm) (ARGORNt7pp)
   Ornithine [cytosol] + L-Arginine [periplasm] <-> L-Arginine [cytosol] + Ornithine [periplasm]

123. L-arginine transport out via proton antiport (cytoplasm to periplasm) (ARGt3pp)
   L-Arginine [cytosol] + H+ [periplasm] -> H+ [cytosol] + L-Arginine [periplasm]
   Genes: WP_027708509.1

124. Ornithine transport via ABC system (periplasm) (ORNabcpp), EC 3.6.3.21
   ATP [cytosol] + H2O [cytosol] + Ornithine [periplasm] -> ADP [cytosol] + H+ [cytosol] + Ornithine [cytosol] + Phosphate [cytosol]
   Genes: WP_027707649.1 and WP_027707650.1 and WP_027707651.1 and WP_038290581.1

125. Arsenate reversible transport via symport (periplasm) (ASO4rt2rpp)
   H+ [periplasm] + Arsenate [periplasm] <-> Arsenate [cytosol] + H+ [cytosol]

126. Arsenate transporter via sodium antiport (periplasm) (ASO4t4pp)
   Arsenate [cytosol] + Sodium [periplasm] -> Sodium [cytosol] + Arsenate [periplasm]
   Genes: WP_027709334.1

127. L-cysteine export via ABC system (cytoplasm to periplasm) (CYSabc2pp), EC 3.6.3.21
   ATP [cytosol] + L-Cysteine [cytosol] + H2O [cytosol] -> ADP [cytosol] + H+ [cytosol] + Phosphate [cytosol] + L-Cysteine [periplasm]
   Genes: WP_027709415.1

128. L-cysteine uptake via ABC system (periplasm) (CYSabcpp), EC 3.6.3.21
   ATP [cytosol] + H2O [cytosol] + L-Cysteine [periplasm] -> ADP [cytosol] + L-Cysteine [cytosol] + H+ [cytosol] + Phosphate [cytosol]
   Genes: WP_027708882.1 and WP_027708883.1 and WP_027708884.1

129. Formate transport via proton symport (uptake only, periplasm) (FORt2pp)
   Formate [periplasm] + H+ [periplasm] -> Formate [cytosol] + H+ [cytosol]
   Genes: WP_027709696.1

130. Formate transport via diffusion (cytoplasm to periplasm) (FORtppi)
   Formate [cytosol] -> Formate [periplasm]
   Genes: WP_027709696.1

131. Indole transport via proton symport, irreversible (periplasm) (INDOLEt2pp)
   H+ [cytosol] + Indole [cytosol] -> H+ [periplasm] + Indole [periplasm]
   Genes: WP_084611350.1 or (WP_027709551.1 and WP_084611350.1) or (WP_027709551.1 and WP_051310796.1 and WP_084611350.1)

132. Indole transport via proton symport, reversible (periplasm) (INDOLEt2rpp)
   H+ [periplasm] + Indole [periplasm] <-> H+ [cytosol] + Indole [cytosol]

133. L-lysine transport via ABC system (periplasm) (LYSabcpp), EC 3.6.3.21
   ATP [cytosol] + H2O [cytosol] + L-Lysine [periplasm] -> ADP [cytosol] + H+ [cytosol] + L-Lysine [cytosol] + Phosphate [cytosol]
   Genes: WP_027707649.1 and WP_027707650.1 and WP_027707651.1 and WP_038290581.1

134. L-lysine transport out via proton antiport (cytoplasm to periplasm) (LYSt3pp)
   L-Lysine [cytosol] + H+ [periplasm] -> H+ [cytosol] + L-Lysine [periplasm]
   Genes: WP_027708509.1 or WP_051311864.1

135. Spermidine transport via ABC system (periplasm) (SPMDabcpp), EC 3.6.3.31
   ATP [cytosol] + H2O [cytosol] + Spermidine [periplasm] -> ADP [cytosol] + H+ [cytosol] + Phosphate [cytosol] + Spermidine [cytosol]

136. Spermidine transport out via proton antiport (periplasm) (SPMDt3pp)
   Spermidine [cytosol] + H+ [periplasm] -> H+ [cytosol] + Spermidine [periplasm]
   Genes: WP_027707707.1

Genes: WP_027707638.1, WP_027707639.1, WP_027707640.1, WP_027709650.1, WP_038291013.1, WP_027707129.1, WP_027707871.1, WP_027708926.1, WP_027708086.1, WP_027706793.1, WP_027708283.1, WP_038289733.1, WP_051310768.1, WP_084611074.1, WP_027707970.1, WP_027707649.1, WP_027707650.1, WP_027707651.1, WP_038290581.1, WP_027708113.1, WP_027708114.1, WP_027708115.1, WP_051311330.1, WP_027708509.1, WP_027709334.1, WP_027709256.1, WP_027709887.1, WP_027706791.1, WP_051311458.1, WP_027710218.1, WP_027709415.1, WP_027708882.1, WP_027708883.1, WP_027708884.1, WP_027709594.1, WP_027707538.1, WP_027709696.1, WP_027709891.1, WP_084611067.1, WP_084611382.1, WP_027710136.1, WP_027706580.1, WP_027706581.1, WP_027706582.1, WP_027708801.1, WP_051311643.1, WP_084611350.1, WP_027709551.1, WP_051310796.1, WP_051311864.1, WP_084611265.1, WP_027707482.1, WP_051311023.1, WP_027706871.1, WP_027708267.1, WP_038291905.1, WP_027709422.1, WP_027710057.1, WP_027710058.1, WP_051311782.1, WP_051311783.1, WP_038291941.1, WP_027708463.1, WP_027708464.1, WP_027708465.1, WP_027708466.1, WP_027706697.1, WP_027707707.1, WP_084611424.1, WP_027709032.1